Translation factors in Chroococcidiopsis thermalis PCC 7203

Genome GCF_000317125.1 (Cyanobacteriota); 12 of 21 orthologous groups present.

- SUI1, Translation initiation factor 1 (eIF-1/SUI1) (COG0023): CHRO_RS12500 (WP_015154570.1, 119 aa)
- TufA, Translation elongation factor EF-Tu, a GTPase (COG0050): CHRO_RS23415 (WP_015156707.1, 409 aa)
- Pth, Peptidyl-tRNA hydrolase (COG0193; EC 3.1.1.29): CHRO_RS25095 (WP_015157037.1, 225 aa)
  an N-acyl-L-alpha-aminoacyl-tRNA + H2O = an N-acyl-L-amino acid + a tRNA + H(+)
- PrfA, Protein chain release factor RF1 (COG0216): CHRO_RS00825 (WP_015152273.1, 366 aa)
- Efp, Translation elongation factor P (EF-P)/translation initiation factor 5A (eIF-5A) (COG0231): CHRO_RS19370 (WP_015155916.1, 186 aa)
- Tsf, Translation elongation factor EF-Ts (COG0264): CHRO_RS08010 (WP_015153700.1, 207 aa)
- InfC, Translation initiation factor IF-3 (COG0290): CHRO_RS11440 (WP_015154368.1, 178 aa)
- FusA, Translation elongation factor EF-G, a GTPase (COG0480): CHRO_RS02945 (WP_015152690.1, 687 aa), CHRO_RS23420 (WP_015156708.1, 691 aa)
- InfB, Translation initiation factor IF-2, a GTPase (COG0532): CHRO_RS25210 (WP_015157059.1, 1010 aa)
- PrfB, Protein chain release factor PrfB (COG1186): CHRO_RS27290 (WP_051033318.1, 361 aa)
- eRF1, Peptide chain release factor 1 (eRF1) (COG1503): CHRO_RS05270 (WP_015153148.1, 394 aa), CHRO_RS13405 (WP_015154750.1, 384 aa)
- PrfC, Peptide chain release factor RF-3 (COG4108): CHRO_RS02050 (WP_015152511.1, 546 aa)
Not found in this genome: InfA (COG0361), SUI2 (COG1093), GCD2 (COG1184), GCD7 (COG1601), TIF6 (COG1976), EFB1 (COG2092), SelB (COG3276), TEF1 (COG5256), GCD11 (COG5257)
